IMP biosynthesis via salvage pathway in Trueperella pecoris

Class: Purine metabolism. Proteins placed by automatic annotation (unreviewed entries).

Sub-pathway: IMP from hypoxanthine
Step 1 of 1: hypoxanthine phosphoribosyltransferase (EC 2.4.2.8). Genes: hpt (INS88_01925, A0A7M1QXE2)
  IMP + diphosphate = hypoxanthine + 5-phospho-alpha-D-ribose 1-diphosphate [RHEA:17973]
  GMP + diphosphate = guanine + 5-phospho-alpha-D-ribose 1-diphosphate [RHEA:25424]
